quercetin gentiotetraside biosynthesis

Organism: Zea mays M162W
Source: MaizeGDB_E2P2_M162W E2P2 pathway table (computationally predicted pathway/genome database)

Steps:
1. quercetin + UDP-α-D-glucose => UDP + quercetin-3-O-β-D-glucoside + H+ (EC 2.4.1.91; RXN1F-462)
   enzyme: flavonol 3-O-glucosyltransferase, encoded by Zm00033ab060860, Zm00033ab060880, Zm00033ab071670, Zm00033ab074530, Zm00033ab080570, Zm00033ab103460, Zm00033ab104090, Zm00033ab104110, Zm00033ab114270, Zm00033ab114280, Zm00033ab211380, Zm00033ab226970, Zm00033ab258940, Zm00033ab260060, Zm00033ab260070, Zm00033ab260080, Zm00033ab322100, Zm00033ab408090, Zm00033ab408100, Zm00033ab408110, Zm00033ab408140, Zm00033ab457680
2. quercetin-3-O-β-D-glucoside + UDP-α-D-glucose => quercetin-3-gentiobioside + UDP (EC 2.4.1; RXN-13797)
   no enzyme is linked to this step in the database
3. UDP-α-D-glucose + quercetin-3-gentiobioside => quercetin-3-gentiotrioside + UDP + H+ (EC 2.4.1.-; RXN-13798)
   no enzyme is linked to this step in the database
4. UDP-α-D-glucose + quercetin-3-gentiotrioside => quercetin-3-gentiotetraside + UDP + H+ (EC 2.4.1.-; RXN-13799)
   no enzyme is linked to this step in the database

Genes (22): Zm00033ab060860, Zm00033ab060880, Zm00033ab071670, Zm00033ab074530, Zm00033ab080570, Zm00033ab103460, Zm00033ab104090, Zm00033ab104110, Zm00033ab114270, Zm00033ab114280, Zm00033ab211380, Zm00033ab226970, Zm00033ab258940, Zm00033ab260060, Zm00033ab260070, Zm00033ab260080, Zm00033ab322100, Zm00033ab408090, Zm00033ab408100, Zm00033ab408110, Zm00033ab408140, Zm00033ab457680

Identifier: PWY-7137
Pathway class: Flavonol Biosynthesis
Linked pathways: quercetin -> flavonol biosynthesis
Expected taxonomic range: Magnoliopsida
Expected taxonomic range: Magnoliopsida
References: PMID 11130659, 20921162, 17935117, 19075837, 16137727, 12946402, 10973093, 14644434, 15842621, 19561332, 17940060

Summary (from the reference record of this pathway):
Flavonoids belong to one of the best studied secondary metabolite classes because of the important roles they play in a plants life and the beneficiary effects they have on human health. The functions of the widely-distributed flavonoids are variegated and often distinct from each other within the plant kingdom reaching from pigmentation, pollinator attraction and UV screen to acting as signaling molecules between species, regulatory and hormonal functions and defense [PMID 11130659] [PMID 20921162]. Flavonoids exhibit antioxidant, antiallergenic, anti-inflammatory, anti-cancer and neuropharmacological activities [PMID 17935117] [PMID 19075837] which have been extensively exploited for long-term health benefits in humans. The vast structural diversity of flavonoids (~9000 compounds) can be attributed to modifications of the flavonoid core skeleton by e.g. glycolysation, acylation, methylation, prenylation and hydroxylation [PMID 16137727] [PMID 12946402]. Glycosylation not only contributes to the variety and complexity of flavonoids but also enhances their water solubility and consequently improves their chemical stability, metabolic availability and bioactivity [PMID 10973093]. Glycosyltransferases which attach additional sugar groups to existing sugar moieties of glucosides are less frequently reported in the literature despite the fact that the resulting compounds have been shown to further increase water solubility [PMID 14644434] and participate in the modification of physiological traits like color [PMID 15842621] and taste (see naringenin glycoside biosynthesis). The formation of quercetin gentiotetroside is based on the catalytic activity of a flavonol 1,6-glucosyltransferase which sequentially elongates the glucosidic side-chain of quercetin-3-glucoside by 1,6-addition of β-D-glucose to the respective terminal β-D-glucose of the growing gentioside (this pathway), (+)-sesaminol 2-O-β-D-glucoside (see sesaminol glucoside biosynthesis) and curcumin monoglucoside (see curcumin glucoside biosynthesis). The flavonol 1,6-glucosyltransferase (UGT3) did not express activity towards aglycones but accepted other monoglucosylated flavonols such as myricetin 3-O-glucoside and kaempferol-3-glucoside, the flavone glucosides apigenin 7-O-β-D-glucoside and luteolin 7-O-glucoside and the flavanone glucoside genistin forming the corresponding gentiobiosides with varying catalytic efficiency [PMID 19561332] [PMID 17940060]. However, phenolic gentiosides have not yet been identified in Catharanthus roseus and the in vivo activity of UGT3 remains to be shown.
